Organism: Populus trichocarpa
Source: MapMan bin assignment (PLAZA 5.0)

Genes assigned to this bin (2):
- LOC18099289 (U1 small nuclear ribonucleoprotein 70 kDa)
- LOC7473166 (U1 small nuclear ribonucleoprotein 70 kDa)

MapMan bin: RNA processing > pre-mRNA splicing > U2-type-intron-specific major spliceosome > U1 small nuclear ribonucleoprotein particle (snRNP) > protein factor (U1-70K)
Identifier: 16.2.1.1.1
Parent bin: RNA processing > pre-mRNA splicing > U2-type-intron-specific major spliceosome > U1 small nuclear ribonucleoprotein particle (snRNP)
